Metabolic network rhea_PHANO of Phaeosphaeria nodorum (strain SN15 / ATCC MYA-4574 / FGSC 10173) (Glume blotch fungus) (Parastagonospora nodorum): one group of reactions.

- lipoyl synthase: 2 oxidized [2Fe-2S]-[ferredoxin] + [[Fe-S] cluster scaffold protein carrying a second [4Fe-4S](2+) cluster] + N(6)-octanoyl-L-lysyl-[protein] + 2 S-adenosyl-L-methionine <=> 2 reduced [2Fe-2S]-[ferredoxin] + N(6)-[(R)-dihydrolipoyl]-L-lysyl-[protein] + [[Fe-S] cluster scaffold protein] + 2 5'-deoxyadenosine + 2 hydrogen sulfide + 4 Fe(3+) + 2 L-methionine [generic compartment 1]. Genes: SNOG_00270
- molybdopterin synthase: 2 [molybdopterin-synthase sulfur-carrier protein]-C-terminal Gly-Gly + molybdopterin <=> cyclic pyranopterin phosphate + 2 [molybdopterin-synthase sulfur-carrier protein]-C-terminal-Gly-aminoethanethioate + H2O [generic compartment 1]. Genes: SNOG_00201

Group: Transferases: transferring sulfur-containing groups (EC 2.8)
